Organism: Acetivibrio mesophilus. Proteins placed by automatic annotation (unreviewed entries).

Sub-pathway: sirohydrochlorin from precorrin-2
Step 1 of 1: precorrin-2 dehydrogenase (EC 1.3.1.76). Genes: EFD62_14355 (A0A4Q0I510), cobK (EFD62_00735, A0A4Q0I7U7)
  precorrin-2 + NAD(+) = sirohydrochlorin + NADH + 2 H(+) [RHEA:15613]

Pathway: siroheme biosynthesis (porphyrin-containing compound metabolism) in Acetivibrio mesophilus.
